# RNA biosynthesis > transcriptional regulation > transcription factor (SRS)

Organism: Glycine max
Source: MapMan bin assignment (MapMan store resource 533)

Genes assigned to this bin (20):
- glyma.06g009200
- LOC100776306 (protein LATERAL ROOT PRIMORDIUM 1)
- LOC100777812 (protein LATERAL ROOT PRIMORDIUM 1)
- LOC100781981 (protein EXPRESSION OF TERPENOIDS 1)
- LOC100789129 (protein EXPRESSION OF TERPENOIDS 1)
- LOC100790311 (protein LATERAL ROOT PRIMORDIUM 1)
- LOC100790751 (protein SHI RELATED SEQUENCE 3)
- LOC100794846 (protein EXPRESSION OF TERPENOIDS 1)
- LOC100797973 (protein SHI RELATED SEQUENCE 1)
- LOC100805228 (protein LATERAL ROOT PRIMORDIUM 1)
- LOC100805274 (protein EXPRESSION OF TERPENOIDS 1)
- LOC100806835 (protein LATERAL ROOT PRIMORDIUM 1)
- LOC100807290 (protein EXPRESSION OF TERPENOIDS 1)
- LOC100814589 (protein SHI RELATED SEQUENCE 1)
- LOC100815750 (protein LATERAL ROOT PRIMORDIUM 1)
- LOC100816514 (protein LATERAL ROOT PRIMORDIUM 1)
- LOC100817745 (protein LATERAL ROOT PRIMORDIUM 1)
- LOC100818588 (protein EXPRESSION OF TERPENOIDS 1)
- LOC102662493 (protein SHI RELATED SEQUENCE 3)
- LOC106798607 (protein SHI RELATED SEQUENCE 3)

Identifier: 15.5.44
Parent bin: RNA biosynthesis > transcriptional regulation
